Malonyl-CoA biosynthesis in Zygosaccharomyces mellis

Class: Lipid metabolism. Proteins placed by automatic annotation (unreviewed entries).

Sub-pathway: malonyl-CoA from acetyl-CoA
Step 1 of 1: biotin carboxylase (EC 6.3.4.14); acetyl-CoA carboxylase (EC 6.4.1.2). Genes: ACC1 (ZYGM_004774, A0A4C2E1B2)
  N(6)-biotinyl-L-lysyl-[protein] + hydrogencarbonate + ATP = N(6)-carboxybiotinyl-L-lysyl-[protein] + ADP + phosphate + H(+) [RHEA:13501]
  hydrogencarbonate + acetyl-CoA + ATP = malonyl-CoA + ADP + phosphate + H(+) [RHEA:11308]
